Riboflavin metabolism in Haemonchus contortus
Subsystem of Haecon_GEMv09 (haecon-GEM), a genome-scale metabolic model of Haemonchus contortus. It holds 6 reactions and 11 genes.

1. FAD nucleotidohydrolase, EC 3.6.1.9, 3.6.1.18
   FAD + H2O → AMP + FMN + 2 H+  (cytosol)
   Genes: V3C99_015312

2. riboflavin-5-phosphate phosphohydrolase, EC 3.1.3.2
   FMN + H2O → Pi + riboflavin  (cytosol)
   Genes: V3C99_002548 or V3C99_005848 or V3C99_006985 or V3C99_008269 or V3C99_011679 or V3C99_013194 or V3C99_014279

3. ATP:riboflavin 5'-phosphotransferase, EC 2.7.1.26
   ATP + riboflavin → ADP + FMN + H+  (cytosol)
   Genes: V3C99_010368

4. ATP:FMN adenylyltransferase, EC 2.7.7.2
   ATP + FMN + H+ → FAD + PPi  (cytosol)
   Genes: V3C99_013147

5. FADH2:NAD+ oxidoreductase, EC 1.5.1.38
   FAD + H+ + NADH → FADH2 + NAD+  (cytosol)

6. MAR20117
   FAD + H2O → AMP + FMN + 2 H+  (peroxisome)
   Genes: V3C99_008435